Organism: Miniimonas arenae. Proteins placed by automatic annotation (unreviewed entries).

Sub-pathway: FMN from riboflavin (ATP route)
Step 1 of 1: riboflavin kinase (EC 2.7.1.26); FAD synthase (EC 2.7.7.2). Genes: FH969_00550 (A0A5C5BGW2)
  riboflavin + ATP = FMN + ADP + H(+) [RHEA:14357]
  FMN + ATP + H(+) = FAD + diphosphate [RHEA:17237]

Pathway: FMN biosynthesis (cofactor biosynthesis) in Miniimonas arenae.
